Protoheme biosynthesis in Microbacterium kyungheense

Class: Porphyrin-containing compound metabolism. Proteins placed by automatic annotation (unreviewed entries).

Member: coproporphyrin ferrochelatase (EC 4.99.1.9). Genes: cpfC (FB391_2176, A0A543F2Q8)
  Fe-coproporphyrin III + 2 H(+) = coproporphyrin III + Fe(2+) [RHEA:49572]
